Protein lipoylation via endogenous pathway in Sphingobacterium humi

Class: Protein modification. Proteins placed by automatic annotation (unreviewed entries).

Sub-pathway: protein N(6)-(lipoyl)lysine from octanoyl-[acyl-carrier-protein]
Step 1 of 2: lipoyl(octanoyl) transferase (EC 2.3.1.181). Genes: lipB (GQF63_07070, A0A6N8KWE9)
  octanoyl-[ACP] + L-lysyl-[protein] = N(6)-octanoyl-L-lysyl-[protein] + holo-[ACP] + H(+) [RHEA:17665]
Step 2 of 2: lipoyl synthase (EC 2.8.1.8). Genes: lipA (GQF63_10425, A0A6N8L0B0)
  [[Fe-S] cluster scaffold protein carrying a second [4Fe-4S](2+) cluster] + N(6)-octanoyl-L-lysyl-[protein] + 2 oxidized [2Fe-2S]-[ferredoxin] + 2 S-adenosyl-L-methionine + 4 H(+) = [[Fe-S] cluster scaffold protein] + N(6)-[(R)-dihydrolipoyl]-L-lysyl-[protein] + 4 Fe(3+) + 2 hydrogen sulfide + 2 5'-deoxyadenosine + 2 L-methionine + 2 reduced [2Fe-2S]-[ferredoxin] [RHEA:16585]
